UDP-alpha-D-xylose biosynthesis in Kalmanozyma brasiliensis GHG001

Class: Nucleotide-sugar biosynthesis. Proteins placed by automatic annotation (unreviewed entries).

Sub-pathway: UDP-alpha-D-xylose from UDP-alpha-D-glucuronate
Step 1 of 1: UDP-glucuronate decarboxylase (EC 4.1.1.35). Genes: PSEUBRA_SCAF6g00709 (V5ET30)
  UDP-alpha-D-glucuronate + H(+) = UDP-alpha-D-xylose + CO2 [RHEA:23916]
